Galactose metabolism in Micromonospora narathiwatensis DSM 45248
Subsystem of EMBL GEMs Micromonospora narathiwatensis DSM 45248, a genome-scale metabolic model of Micromonospora narathiwatensis DSM 45248. It holds 4 reactions and 2 genes.
The model file names no subsystems; reactions are grouped by the subsystem or pathway that their identifiers have in BiGG, VMH, KEGG or MetaCyc, so a group may be only a fragment of its pathway.

- Alpha-D-Galactose 1-phosphate + H+ + UTP <-> Diphosphate + UDPgalactose in the cytosol. Galactose 1 phosphate uridylyltransferase (EC 2.7.7.64), encoded by WP_091197993.1.
- H2O + Raffinose -> D-Galactose + Sucrose in the cytosol. Raffinose galactohydrolase (EC 3.2.1.22), encoded by WP_091191262.1.
- H2O + Tryptophanyl-beta-D-glucuronide -> D-Glucuronate + H+ + L-Tryptophan in the cytosol. Beta-glucuronidase (tryptophanyl), no gene assigned.
- L-Tryptophan + UDP-D-glucuronate <-> UDP + Tryptophanyl-beta-D-glucuronide in the cytosol. Glucuronosyltransferase (tryptophanyl), no gene assigned.

Genes: WP_091197993.1, WP_091191262.1